# Base excision repair - Actinoalloteichus caeruleus
KEGG pathway acau03410
Organism: Actinoalloteichus caeruleus (Prokaryotes > Bacteria > Actinomycetota > Actinoalloteichus)
Genes are placed on KEGG's reference pathway by orthology. The organism may not use every step.
Only part of this genome's gene assignments is listed here.
Class: Genetic Information Processing > Replication and repair

[Genes]
- ligA (ACOJVX_04490): DNA ligase (NAD+) [K01972; EC 6.5.1.2]
- polA (ACOJVX_07575): DNA polymerase I [K02335; EC 2.7.7.7]
- ACOJVX_07770: Fpg/Nei family DNA glycosylase [K10563; EC 3.2.2.23, 4.2.99.18]
- nth (ACOJVX_01245): endonuclease III [K10773; EC 3.2.2.-, 4.2.99.18]
